# Biosynthesis of various plant secondary metabolites - Citrobacter tructae
KEGG pathway citz00999
Organism: Citrobacter tructae (Prokaryotes > Bacteria > Enterobacteria > Citrobacter)
Derived from the reference map by orthology, which does not show that the pathway is active here.
Only part of this genome's gene assignments is listed here.
Class: Metabolism > Biosynthesis of other secondary metabolites

[Reactions]
  L-Methionine => S-Adenosyl-L-methionine. Orthophosphate + Diphosphate + S-Adenosyl-L-methionine <=> ATP + L-Methionine + H2O (R00177, EC 2.5.1.6). Catalysed by S-adenosylmethionine synthetase: metK (E4Z61_20865).
  cis-beta-D-Glucosyl-2-hydroxycinnamate => cis-2-Hydroxycinnamate. cis-beta-D-Glucosyl-2-hydroxycinnamate + H2O <=> cis-2-Hydroxycinnamate + D-Glucose (R04998, EC 3.2.1.21). Catalysed by beta-glucosidase: bglX (E4Z61_02065).
  3-Dehydroshikimate => 3,5-Dehydroshikimate. 3-Dehydroshikimate + NADP+ <=> 3,5-Dehydroshikimate + NADPH + H+ (R12885, EC 1.1.1.25). Catalysed by shikimate dehydrogenase: aroE (E4Z61_19140).
